One subsystem of AGORA2 Yersinia enterocolitica subsp palearctica YE P4, a genome-scale metabolic model of Yersinia enterocolitica subsp palearctica YE P4, version 2.01: 4 reactions and 4 genes.

1. (3S)-3-Hydroxyacyl-CoA:NAD+ oxidoreductase
   (Hydroxymethylphenyl)succinyl-CoA + NAD+ ⇌ Benzoylsuccinyl-CoA + H+ + NADH  (cytosol)
   Genes: YEP4_RS04145 or YEP4_RS19235

2. 3-Methylbenzaldehyde: NADP+ Oxidoreductase
   3-Methylbenzaldehyde + H2O + NADP+ ⇌ 2 H+ + m-toluate + NADPH  (cytosol)
   Genes: WP_005157070.1

3. benzaldehyde:NADP+ oxidoreductase
   Benzaldehyde + H2O + NADP+ ⇌ benzoate + 2 H+ + NADPH  (cytosol)
   Genes: WP_005157070.1

4. 4-Carboxymethyl-4-methylbut-2-en-1,4-olide methylmutase
   4-Methylmuconolactone ⇌ 3-Methylmuconolactone  (cytosol)
   Genes: WP_005158268.1

Subsystem: Toluene degradation